One subsystem of 16bestgem Scytosiphon promiscuus MALE, a genome-scale metabolic model of Scytosiphon promiscuus: 3 reactions and 5 genes.

1. ATP:1D-myo-inositol-1,3,4-trisphosphate 6-phosphotransferase
   D-myo-inositol (1,3,4)-trisphosphate + ATP => H+ + D-myo-inositol (1,3,4,6)-tetrakisphosphate + ADP  (cytosol)
   Genes: (S_promiscuus_M_contig20_5903_1) or (S_promiscuus_M_contig14_3019_1) or (S_promiscuus_M_contig27_7902_1) or (S_promiscuus_M_contig57_15737_1)

2. ATP:1D-myo-inositol-1,3,4,6-tetrakisphosphate 5-phosphotransferase
   D-myo-inositol (1,3,4,6)-tetrakisphosphate + ATP => H+ + D-myo-inositol 1,3,4,5,6-pentakisphosphate + ADP  (cytosol)
   Genes: S_promiscuus_M_contig23_6704_1

3. ATP:1D-myo-inositol-1,4,5-trisphosphate 6-phosphotransferase
   D-myo-inositol (1,4,5,6)-tetrakisphosphate + ATP => H+ + D-myo-inositol 1,3,4,5,6-pentakisphosphate + ADP  (cytosol)
   Genes: S_promiscuus_M_contig23_6704_1

Genes: S_promiscuus_M_contig20_5903_1, S_promiscuus_M_contig14_3019_1, S_promiscuus_M_contig27_7902_1, S_promiscuus_M_contig57_15737_1, S_promiscuus_M_contig23_6704_1

Subsystem: D-myo-inositol (1,4,5,6)-tetrakisphosphate biosynthesis